A KEGG organism pathway
Organism: Brevundimonas diminuta (Prokaryotes > Bacteria > Alphaproteobacteria > Brevundimonas)
Genes are placed on KEGG's reference pathway by orthology. The organism may not use every step.

[Reaction sequence 1]
1. D-Glyceraldehyde 3-phosphate + Pyruvate <=> 1-Deoxy-D-xylulose 5-phosphate. Pyruvate + D-Glyceraldehyde 3-phosphate <=> 1-Deoxy-D-xylulose 5-phosphate + CO2 (R05636, EC 2.2.1.7). Catalysed by 1-deoxy-D-xylulose-5-phosphate synthase: EQG53_08110.
2. 1-Deoxy-D-xylulose 5-phosphate => 2-C-Methyl-D-erythritol 4-phosphate. 2-C-Methyl-D-erythritol 4-phosphate + NADP+ <=> 1-Deoxy-D-xylulose 5-phosphate + NADPH + H+ (R05688, EC 1.1.1.267). Catalysed by 1-deoxy-D-xylulose-5-phosphate reductoisomerase: EQG53_10405.
3. 2-C-Methyl-D-erythritol 4-phosphate => 4-(Cytidine 5'-diphospho)-2-C-methyl-D-erythritol. 2-C-Methyl-D-erythritol 4-phosphate + CTP <=> 4-(Cytidine 5'-diphospho)-2-C-methyl-D-erythritol + Diphosphate (R05633, EC 2.7.7.60). Catalysed by 2-C-methyl-D-erythritol 4-phosphate cytidylyltransferase / 2-C-methyl-D-erythritol 2,4-cyclodiphosphate synthase: EQG53_11600.
4. 4-(Cytidine 5'-diphospho)-2-C-methyl-D-erythritol => 2-Phospho-4-(cytidine 5'-diphospho)-2-C-methyl-D-erythritol. 4-(Cytidine 5'-diphospho)-2-C-methyl-D-erythritol + ATP <=> 2-Phospho-4-(cytidine 5'-diphospho)-2-C-methyl-D-erythritol + ADP (R05634, EC 2.7.1.148). Catalysed by 4-diphosphocytidyl-2-C-methyl-D-erythritol kinase: EQG53_16920.
5. 2-Phospho-4-(cytidine 5'-diphospho)-2-C-methyl-D-erythritol => 2-C-Methyl-D-erythritol 2,4-cyclodiphosphate. 2-Phospho-4-(cytidine 5'-diphospho)-2-C-methyl-D-erythritol <=> 2-C-Methyl-D-erythritol 2,4-cyclodiphosphate + CMP (R05637, EC 4.6.1.12). Catalysed by 2-C-methyl-D-erythritol 4-phosphate cytidylyltransferase / 2-C-methyl-D-erythritol 2,4-cyclodiphosphate synthase: EQG53_11600.
6. 2-C-Methyl-D-erythritol 2,4-cyclodiphosphate => 1-Hydroxy-2-methyl-2-butenyl 4-diphosphate. 2-C-Methyl-D-erythritol 2,4-cyclodiphosphate + 2 Reduced ferredoxin <=> 1-Hydroxy-2-methyl-2-butenyl 4-diphosphate + H2O + 2 Oxidized ferredoxin (R08689, EC 1.17.7.1). Catalysed by (E)-4-hydroxy-3-methylbut-2-enyl-diphosphate synthase: EQG53_05340. Alternatively: 1-Hydroxy-2-methyl-2-butenyl 4-diphosphate + H2O + Oxidized flavodoxin <=> 2-C-Methyl-D-erythritol 2,4-cyclodiphosphate + Reduced flavodoxin (R10859, EC 1.17.7.3). Catalysed by (E)-4-hydroxy-3-methylbut-2-enyl-diphosphate synthase: EQG53_05340.
7. 1-Hydroxy-2-methyl-2-butenyl 4-diphosphate => Isopentenyl diphosphate. 1-Hydroxy-2-methyl-2-butenyl 4-diphosphate + 2 Reduced ferredoxin + 2 H+ <=> Isopentenyl diphosphate + 2 Oxidized ferredoxin + H2O (R05884, EC 1.17.7.4). Catalysed by 4-hydroxy-3-methylbut-2-en-1-yl diphosphate reductase: EQG53_07175.
8. Isopentenyl diphosphate <=> Dimethylallyl diphosphate (R01123, EC 5.3.3.2). Catalysed by isopentenyl-diphosphate Delta-isomerase: EQG53_10805.

[Reaction sequence 2 (genes listed for only part of it)]
1. Dimethylallyl diphosphate + Isopentenyl diphosphate => Geranyl diphosphate. Dimethylallyl diphosphate + Isopentenyl diphosphate <=> Diphosphate + Geranyl diphosphate (R01658, EC 2.5.1.1). Catalysed by farnesyl diphosphate synthase: EQG53_08105.
2. Geranyl diphosphate + Isopentenyl diphosphate => trans,trans-Farnesyl diphosphate. Geranyl diphosphate + Isopentenyl diphosphate <=> Diphosphate + trans,trans-Farnesyl diphosphate (R02003, EC 2.5.1.10). Catalysed by farnesyl diphosphate synthase: EQG53_08105.
3. trans,trans-Farnesyl diphosphate + Isopentenyl diphosphate => Geranylgeranyl diphosphate. Reaction R02061. No gene is listed for this step.

[Further reactions]
  Acetyl-CoA <=> Acetoacetyl-CoA. 2 Acetyl-CoA <=> CoA + Acetoacetyl-CoA (R00238, EC 2.3.1.9). Catalysed by acetyl-CoA C-acetyltransferase: EQG53_13470, EQG53_15790, EQG53_06340, EQG53_02790.
  trans-Anhydromevalonate 5-phosphate => Isopentenyl phosphate. trans-Anhydromevalonate 5-phosphate <=> Isopentenyl phosphate + CO2 (R12895, EC 4.1.1.126). Catalysed by flavin prenyltransferase: EQG53_15895.
  1-Hydroxy-2-methyl-2-butenyl 4-diphosphate => Dimethylallyl diphosphate. Dimethylallyl diphosphate + 2 Oxidized ferredoxin + H2O <=> 1-Hydroxy-2-methyl-2-butenyl 4-diphosphate + 2 Reduced ferredoxin + 2 H+ (R08210, EC 1.17.7.4). Catalysed by 4-hydroxy-3-methylbut-2-en-1-yl diphosphate reductase: EQG53_07175.
  trans,trans-Farnesyl diphosphate => di-trans,poly-cis-Undecaprenyl diphosphate. trans,trans-Farnesyl diphosphate + 8 Isopentenyl diphosphate <=> di-trans,poly-cis-Undecaprenyl diphosphate + 8 Diphosphate (R06447, EC 2.5.1.31). Catalysed by undecaprenyl diphosphate synthase: uppS (EQG53_10395).
  trans,trans-Farnesyl diphosphate => all-trans-Octaprenyl diphosphate. trans,trans-Farnesyl diphosphate + 5 Isopentenyl diphosphate <=> all-trans-Octaprenyl diphosphate + 5 Diphosphate (R09248, EC 2.5.1.90). Catalysed by octaprenyl-diphosphate synthase: EQG53_10685.

The pathway described above: Terpenoid backbone biosynthesis - Brevundimonas diminuta
KEGG pathway bdm00900
Class: Metabolism > Metabolism of terpenoids and polyketides

[Modules complete in this genome]
  C10-C20 isoprenoid biosynthesis, bacteria (M00364)
  C5 isoprenoid biosynthesis, non-mevalonate pathway (M00096)
